# Carbohydrate metabolism > nucleotide sugar biosynthesis > nucleotide rhamnose biosynthesis > UDP-L-rhamnose synthase (RHM)

Organism: Elaeis guineensis
Source: MapMan bin assignment (PLAZA 5.0)

Genes assigned to this bin (3):
- p5.00_sc00059_p0087
- p5.00_sc00001_p0172
- p5.00_sc00018_p0002

Identifier: 3.13.6.1
Parent bin: Carbohydrate metabolism > nucleotide sugar biosynthesis > nucleotide rhamnose biosynthesis
